Organism: Providencia rustigianii DSM 4541. Proteins placed by automatic annotation (unreviewed entries).

Member: cysteine desulfurase (EC 2.8.1.7). Genes: iscS (PROVRUST_06679, D1P3S3)
  (sulfur carrier)-H + L-cysteine = (sulfur carrier)-SH + L-alanine [RHEA:43892]

Pathway: iron-sulfur cluster biosynthesis (cofactor biosynthesis) in Providencia rustigianii DSM 4541.
